Regulon: LOC104824876 targets
Species: Tarenaya hassleriana
Database: PlantRegMap
Product: calmodulin-binding transcription activator 3
Method: promoter motif matches that lie in conserved elements or pass the FunTFBS conservation filter

Targets with a functional binding site (FunTFBS) (21):
LOC104816178, LOC104802898, LOC104803073, LOC104824387, LOC104811801, LOC104827233, LOC104817285, LOC104802908, LOC104815009, LOC104810209, LOC104815487, LOC104809868, LOC104811521, LOC104803848, LOC104801296, LOC104814508, LOC104800084, LOC104805418, LOC104815531, LOC104817575, LOC104827691

Targets with a motif in a conserved element (167):
LOC104801966, LOC104813511, LOC104808764, LOC104823944, LOC104802014, LOC104799481, LOC104806317, LOC104813178, LOC104815964, LOC104804208, LOC104805292, LOC104804079, LOC104821558, LOC104825300, LOC104810083, LOC104819383, LOC104808012, LOC104810176, LOC104805336, TRNAF-GAA, LOC104822136, LOC104814891, LOC104805922, LOC104824283, LOC104804269,
LOC104824065, LOC104814638, LOC104805068, LOC104809835, LOC104826021, LOC104818736, LOC104816164, LOC104823215, LOC104807513, LOC104820128, LOC104799600, TRNAD-GUC, LOC104809615, LOC104798338, LOC104801952, LOC104807858, LOC104803740, LOC104825220, LOC104808630, LOC104820971, LOC104808797, LOC104805166, LOC104820973, LOC104803607, LOC104826191,
LOC104818616, LOC104800235, LOC104803103, LOC104808487, LOC104812409, LOC104819686, LOC104821561, LOC104826189, LOC104820974, LOC104825528, LOC104802925, LOC104818296, LOC104822429, LOC104810959, LOC104803963, LOC104798628, LOC104802665, LOC104817933, LOC104816576, LOC104808591, LOC104807888, LOC104805824, LOC104808357, LOC104826057, LOC104800115,
LOC104801526, LOC104811364, LOC104822495, LOC104801014, LOC104816884, LOC104824752, LOC104822536, LOC104821092, LOC104812813, LOC104814893, LOC104802614, LOC104800571, LOC104812439, LOC104805317, LOC104809672, LOC104804531, LOC104803616, LOC104801941, LOC104825641, LOC104822714, LOC104805278, LOC104823326, LOC104822839, LOC104809395, LOC104801575,
LOC104823724, LOC104800013, LOC104818426, LOC104806404, LOC104814350, LOC104818639, LOC104809433, LOC104822727, LOC104810736, LOC104806204, LOC104805466, LOC104806948, LOC104822175, LOC104815553, LOC104806464, LOC104799517, LOC104811436, LOC104802482, LOC104827147, LOC104801415, LOC104807397, LOC104825420, LOC104801740, LOC104810214, LOC104824606,
LOC104806440, LOC104799672, LOC104827627, LOC104805908, LOC104821109, LOC104815973, LOC104802263, LOC104805714, LOC104808637, LOC104803622, LOC104803896, LOC104808951, LOC104811235, LOC104810834, LOC104822042, LOC104820015, LOC104823566, LOC104802849, LOC104812214, TRNAS-CGA, LOC104814790, LOC104822951, LOC104824355, LOC104806203, LOC104816095,
LOC104809348, LOC104818189, LOC104800527, LOC104823307, LOC104800677, LOC104826936, LOC104818455, LOC104802911, LOC104816437, LOC104822801, LOC104806540, LOC104814864, TRNAR-CCG, LOC104813852, TRNAM-CAU, LOC104827061, LOC104811902
